# N-Glycan biosynthesis - Cryptococcus decagattii
KEGG pathway cdec00510
Organism: Cryptococcus decagattii (Eukaryotes > Fungi > Basidiomycetes > Tremellomycetes)
Derived from the reference map by orthology, which does not show that the pathway is active here.
Class: Metabolism > Glycan biosynthesis and metabolism

[N-glycan precursor biosynthesis (module M00055, partly present)]
1. Dolichyl phosphate => N-Acetyl-D-glucosaminyldiphosphodolichol. UDP-N-acetyl-alpha-D-glucosamine + Dolichyl phosphate <=> UMP + N-Acetyl-D-glucosaminyldiphosphodolichol (R05969, EC 2.7.8.15). Catalysed by UDP-N-acetylglucosamine--dolichyl-phosphate N-acetylglucosaminephosphotransferase: IAS62_004761 (89991532).
2. N-Acetyl-D-glucosaminyldiphosphodolichol => N,N'-Chitobiosyldiphosphodolichol. UDP-N-acetyl-D-glucosamine + N-Acetyl-D-glucosaminyldiphosphodolichol <=> UDP + N,N'-Chitobiosyldiphosphodolichol (R05970, EC 2.4.1.141). Catalysed by beta-1,4-N-acetylglucosaminyltransferase: IAS62_002308 (89989082); beta-1,4-N-acetylglucosaminyltransferase: IAS62_003240 (89990013).
3. N,N'-Chitobiosyldiphosphodolichol => (GlcNAc)2 (Man)1 (PP-Dol)1. GDP-D-mannose + N,N'-Chitobiosyldiphosphodolichol <=> GDP + G00003 (R05972, EC 2.4.1.142). Catalysed by beta-1,4-mannosyltransferase: IAS62_001744 (89988518).
4. (GlcNAc)2 (Man)1 (PP-Dol)1 => (GlcNAc)2 (Man)2 (PP-Dol)1. GDP-D-mannose + G00003 <=> GDP + G00004 (R05973, EC 2.4.1.132). Catalysed by alpha-1,3/alpha-1,6-mannosyltransferase: IAS62_006548 (89993316).
5. (GlcNAc)2 (Man)2 (PP-Dol)1 => (GlcNAc)2 (Man)3 (PP-Dol)1. GDP-D-mannose + G00004 <=> GDP + G00005 (R06238, EC 2.4.1.257). Catalysed by alpha-1,3/alpha-1,6-mannosyltransferase: IAS62_006548.
6. (GlcNAc)2 (Man)3 (PP-Dol)1 => (GlcNAc)2 (Man)4 (PP-Dol)1. G00005 + GDP-D-mannose <=> G10526 + GDP (R06127, EC 2.4.1.131). Catalysed by alpha-1,2-mannosyltransferase: IAS62_000021 (89986797).
7. (GlcNAc)2 (Man)4 (PP-Dol)1 => (GlcNAc)2 (Man)5 (PP-Dol)1. G10526 + GDP-D-mannose <=> G00006 + GDP (R06128, EC 2.4.1.131). Catalysed by alpha-1,2-mannosyltransferase: IAS62_000021.
8. (GlcNAc)2 (Man)5 (PP-Dol)1 => (GlcNAc)2 (Man)6 (PP-Dol)1. Dolichyl phosphate D-mannose + G00006 <=> Dolichyl phosphate + G10595 (R06258, EC 2.4.1.258). Catalysed by alpha-1,3-mannosyltransferase: IAS62_000627 (89987403).
9. (GlcNAc)2 (Man)6 (PP-Dol)1 => (GlcNAc)2 (Man)7 (PP-Dol)1. Dolichyl phosphate D-mannose + G10595 <=> Dolichyl phosphate + G10596 (R06259, EC 2.4.1.259). Catalysed by alpha-1,2-mannosyltransferase: IAS62_003822 (89990594).
10. (GlcNAc)2 (Man)7 (PP-Dol)1 => (GlcNAc)2 (Man)8 (PP-Dol)1. Dolichyl phosphate D-mannose + G10596 <=> Dolichyl phosphate + G10597 (R06260, EC 2.4.1.260). Catalysed by alpha-1,6-mannosyltransferase: IAS62_001192 (89987967), IAS62_004907 (89991678).
11. (GlcNAc)2 (Man)8 (PP-Dol)1 => (GlcNAc)2 (Man)9 (PP-Dol)1. Dolichyl phosphate D-mannose + G10597 <=> Dolichyl phosphate + G00007 (R06261, EC 2.4.1.261). Catalysed by alpha-1,2-mannosyltransferase: IAS62_003822.
12. From the substrate of step 1: Dolichyl phosphate => Dolichyl beta-D-glucosyl phosphate. Reaction R01005. No gene is listed for this step.
13. Dolichyl beta-D-glucosyl phosphate + (GlcNAc)2 (Man)9 (PP-Dol)1 => (Glc)1 (GlcNAc)2 (Man)9 (PP-Dol)1. Reaction R06262. No gene is listed for this step.
14. (Glc)1 (GlcNAc)2 (Man)9 (PP-Dol)1 => (Glc)2 (GlcNAc)2 (Man)9 (PP-Dol)1. Reaction R06263. No gene is listed for this step.
15. (Glc)2 (GlcNAc)2 (Man)9 (PP-Dol)1 => (Glc)3 (GlcNAc)2 (Man)9 (PP-Dol)1. Reaction R06264. No gene is listed for this step.

[N-glycan precursor trimming (module M00073, partly present)]
1. (Glc)3 (GlcNAc)2 (Man)9 (Asn)1 => (Glc)2 (GlcNAc)2 (Man)9 (Asn)1. Reaction R05979. No gene is listed for this step.
2. (Glc)2 (GlcNAc)2 (Man)9 (Asn)1 => (Glc)1 (GlcNAc)2 (Man)9 (Asn)1. H2O + G00171 <=> D-Glucose + G00010 (R05980, EC 3.2.1.207). Catalysed by mannosyl-oligosaccharide alpha-1,3-glucosidase: IAS62_002277 (89989051).
3. (Glc)1 (GlcNAc)2 (Man)9 (Asn)1 => (GlcNAc)2 (Man)9 (Asn)1. H2O + G00010 <=> D-Glucose + G00011 (R05981, EC 3.2.1.207). Catalysed by mannosyl-oligosaccharide alpha-1,3-glucosidase: IAS62_002277.
4. (GlcNAc)2 (Man)9 (Asn)1 => (GlcNAc)2 (Man)8 (Asn)1. H2O + G00011 <=> D-Mannose + G10694 (R06722, EC 3.2.1.209). Catalysed by endoplasmic reticulum Man9GlcNAc2 1,2-alpha-mannosidase: IAS62_004274 (89991046).
5. (GlcNAc)2 (Man)8 (Asn)1 => (GlcNAc)2 (Man)5 (Asn)1. G10694 + 3 H2O <=> G00012 + 3 D-Mannose (R12479, EC 3.2.1.113). Catalysed by mannosyl-oligosaccharide alpha-1,2-mannosidase: IAS62_002903 (89989676).

[Further reactions]
  (Glc)3 (GlcNAc)2 (Man)9 (PP-Dol)1 + Protein asparagine => Dolichyl diphosphate + (Glc)3 (GlcNAc)2 (Man)9 (Asn)1. Protein asparagine + G00008 <=> Dolichyl diphosphate + G00009 (R05976, EC 2.4.99.18). Catalysed by dolichyl-diphosphooligosaccharide---protein glycosyltransferase: IAS62_006018 (89992787); dolichyl-diphosphooligosaccharide---protein glycosyltransferase subunit 1 (ribophorin I): IAS62_000151 (89986927); dolichyl-diphosphooligosaccharide---protein glycosyltransferase subunit 2 (ribophorin II): IAS62_001062 (89987837); dolichyl-diphosphooligosaccharide---protein glycosyltransferase subunit DAD1/OST2: IAS62_001966 (89988740); dolichyl-diphosphooligosaccharide---protein glycosyltransferase subunit 3/6: IAS62_002322 (89989096); dolichyl-diphosphooligosaccharide---protein glycosyltransferase subunit DDOST/WBP1: IAS62_005255 (89992025).
  GDP-mannose + Dolichyl phosphate => Dolichyl phosphate D-mannose. GDP-mannose + Dolichyl phosphate <=> GDP + Dolichyl phosphate D-mannose (R01009, EC 2.4.1.83). Catalysed by dolichol phosphate-mannose biosynthesis regulatory protein: IAS62_000015 (89986791); dolichol-phosphate mannosyltransferase subunit 3: IAS62_002016 (89988790).
  Dolichyl diphosphate => Dolichyl phosphate. Dolichyl diphosphate + H2O <=> Dolichyl phosphate + Orthophosphate (R01004, EC 3.6.1.43). Catalysed by dolichyldiphosphatase: IAS62_000906 (89987681).

[Interactions and regulation (reference wiring, genes placed by orthology)]
  IAS62_004274 is linked to IAS62_002903 (relation type not given).

[Modules complete in this genome]
  N-glycosylation by oligosaccharyltransferase (M00072)
